Organism: Tarenaya hassleriana
Source: MapMan bin assignment (PLAZA 5.0)

Genes assigned to this bin (1):
- THA.LOC104816017

MapMan bin: Cell cycle organisation > mitosis and meiosis > meiotic recombination > meiotic crossover > FIGL1-FLIP meiotic crossover regulator complex > component FLIP
Identifier: 13.3.5.5.5.2
Parent bin: Cell cycle organisation > mitosis and meiosis > meiotic recombination > meiotic crossover > FIGL1-FLIP meiotic crossover regulator complex
